DTDP-L-rhamnose biosynthesis in Salegentibacter echinorum

Class: Carbohydrate biosynthesis. Proteins placed by automatic annotation (unreviewed entries).

Member: dTDP-4-dehydrorhamnose 3,5-epimerase (EC 5.1.3.13). Genes: SAMN05444483_102140 (A0A1M5DWX8)
  dTDP-4-dehydro-6-deoxy-alpha-D-glucose = dTDP-4-dehydro-beta-L-rhamnose [RHEA:16969]
Member: dTDP-4-dehydrorhamnose reductase (EC 1.1.1.133). Genes: SAMN05444483_101476 (A0A1M5CDU9), SAMN05444483_102139 (A0A1M5DWK2)
  dTDP-beta-L-rhamnose + NADP(+) = dTDP-4-dehydro-beta-L-rhamnose + NADPH + H(+) [RHEA:21796]
